Organism: Nonomuraea montanisoli. Proteins placed by automatic annotation (unreviewed entries).

Member: galactokinase (EC 2.7.1.6). Genes: galK (HTZ77_09595, A0A7Y6I4P9)
  alpha-D-galactose + ATP = alpha-D-galactose 1-phosphate + ADP + H(+) [RHEA:13553]
Member: UDP-glucose--hexose-1-phosphate uridylyltransferase (EC 2.7.7.12). Genes: galT (HTZ77_31250, A0A7Y6ID01)
  alpha-D-galactose 1-phosphate + UDP-alpha-D-glucose = alpha-D-glucose 1-phosphate + UDP-alpha-D-galactose [RHEA:13989]
Member: UDP-glucose 4-epimerase (EC 5.1.3.2). Genes: galE (HTZ77_02450, A0A7Y6I241), galE (HTZ77_02765, A0A7Y6I2N3)
  UDP-alpha-D-glucose = UDP-alpha-D-galactose [RHEA:22168]

Pathway: galactose metabolism (carbohydrate metabolism) in Nonomuraea montanisoli.
